XMP biosynthesis via de novo pathway in Kocuria sediminis

Class: Purine metabolism. Proteins placed by automatic annotation (unreviewed entries).

Sub-pathway: XMP from IMP
Step 1 of 1: IMP dehydrogenase (EC 1.1.1.205). Genes: guaB (GMA12_00010, A0A6N8GJX4)
  IMP + NAD(+) + H2O = XMP + NADH + H(+) [RHEA:11708]
